Lipoprotein biosynthesis (N-acyl transfer) in Desulforapulum autotrophicum HRM2

Class: Protein modification. Proteins placed by automatic annotation (unreviewed entries).

Member: apolipoprotein N-acyltransferase (EC 2.3.1.269). Genes: lnt (HRM2_47870, C0QHH7)
  N-terminal S-1,2-diacyl-sn-glyceryl-L-cysteinyl-[lipoprotein] + a glycerophospholipid = N-acyl-S-1,2-diacyl-sn-glyceryl-L-cysteinyl-[lipoprotein] + a 2-acyl-sn-glycero-3-phospholipid + H(+) [RHEA:48228]
